L-proline biosynthesis in Flagellimonas maritima

Class: Amino-acid biosynthesis. Proteins placed by automatic annotation (unreviewed entries).

Sub-pathway: L-proline from L-glutamate 5-semialdehyde
Step 1 of 1: pyrroline-5-carboxylate reductase (EC 1.5.1.2). Genes: proC (HME9304_01036, A0A2Z4LQE5)
  L-proline + NADP(+) = (S)-1-pyrroline-5-carboxylate + NADPH + 2 H(+) [RHEA:14109]
  L-proline + NAD(+) = (S)-1-pyrroline-5-carboxylate + NADH + 2 H(+) [RHEA:14105]

Not placed at a step:
Other members. Genes: rocD (HME9304_02618, A0A2Z4LUL6)
